MapMan bin: Amino acid metabolism > biosynthesis > aspartate family > aspartate-derived amino acids > lysine > diaminopimelate epimerase
Species: Lolium perenne
Database: MapMan bin assignment (PLAZA 5.0)
Identifier: 4.1.2.2.3.4
Parent bin: Amino acid metabolism > biosynthesis > aspartate family > aspartate-derived amino acids > lysine

Genes assigned to this bin (1):
- V3.Lp_chr5_0G3748
